RPS20
Organism: Homo sapiens
Modification: phosphorylation
Evidence: text mining, prediction, high-throughput screens or automatic expansion of pathway diagrams; not curated as such by hand; the effect may be indirect
Protein name: Small ribosomal subunit protein uS10

Proteins and sites reported downstream:
RB1: Ser780 [REACH; PMID 30061673]